Gut microbiome atlas model msp_1340: Histidine metabolism
Organism: unclassified Butyricimonas (metagenomic species pangenome msp_1340)
12 reactions.
The model file names no subsystems; reactions are grouped by the subsystem or pathway that their identifiers have in BiGG, VMH, KEGG or MetaCyc, so a group may be only a fragment of its pathway.

1. 1-(5-Phospho-D-ribosyl)-ATP:pyrophosphate phosphoribosyl-transferase (rxn00789), EC 2.4.2.17
   ATP + PRPP → PPi + Phosphoribosyl-ATP  (cytosol)

2. Nalpha-(beta-alanyl)-L-histidine hydrolase (rxn00865), EC 3.4.13.3, 3.4.13.20
   H2O + Carnosine ⇌ beta-Alanine + L-Histidine  (cytosol)

3. L-Histidine ammonia-lyase (rxn00867), EC 4.3.1.3
   L-Histidine ⇌ NH3 + Urocanate  (cytosol)

4. 4-imidazolone-5-propanoate amidohydrolase (rxn01642), EC 3.5.2.7
   H2O + 4-Imidazolone-5-propanoate → N-Formimino-L-glutamate  (cytosol)

5. 5-Formiminotetrahydrofolate:L-glutamate N-formiminotransferase (rxn01641), EC 2.1.2.5
   L-Glutamate + 5-Formiminotetrahydrofolate ⇌ Tetrahydrofolate + N-Formimino-L-glutamate  (cytosol)

6. 4,5-Dihydro-4-oxo-5-imidazolepropanoate hydro-lyase (rxn02085), EC 4.2.1.49
   4-Imidazolone-5-propanoate → H2O + Urocanate  (cytosol)

7. L-Histidinol-phosphate phosphohydrolase (rxn02160), EC 3.1.3.15
   H2O + L-histidinol-phosphate → Phosphate + H+ + L-Histidinol  (cytosol)

8. 5-Amino-2-oxopentanoate:2-oxoglutarate aminotransferase (rxn02320), EC 2.6.1.9
   2-Oxoglutarate + L-histidinol-phosphate ⇌ L-Glutamate + imidazole acetol-phosphate  (cytosol)

9. Imidazole acetaldehyde:NAD+ oxidoreductase (rxn02853), EC 1.2.1.3
   H2O + NAD + Imidazole acetaldehyde → NADH + 2 H+ + 4-Imidazoleacetate  (cytosol)

10. N-(5'-Phospho-D-ribosylformimino)-5-amino-1- (rxn03175), EC 5.3.1.16
   phosphoribosylformiminoaicar-phosphate ⇌ phosphoribulosylformimino-AICAR-phosphate  (cytosol)

11. Imidazole-glycerol-3-phosphate synthase (rxn03135), EC 2.4.2.-, 4.1.3.-, 4.3.2.10
   L-Glutamine + phosphoribulosylformimino-AICAR-phosphate → L-Glutamate + H+ + D-erythro-imidazol-glycerol-phosphate + AICAR  (cytosol)

12. D-erythro-1-(Imidazol-4-yl)glycerol 3-phosphate hydro-lyase (rxn02473), EC 4.2.1.19
   D-erythro-imidazol-glycerol-phosphate → H2O + imidazole acetol-phosphate  (cytosol)